Glycolysis / Gluconeogenesis - Rhodococcus aetherivorans
KEGG pathway rav00010
Organism: Rhodococcus aetherivorans (Prokaryotes > Bacteria > Actinomycetota > Rhodococcus)
The steps and any description are KEGG's general ones. This genome's genes are matched to them by orthology.
Class: Metabolism > Carbohydrate metabolism

Glycolysis (Embden-Meyerhof pathway), glucose => pyruvate (module M00001, complete in this genome)
1. alpha-D-Glucose => alpha-D-Glucose 6-phosphate. ATP + alpha-D-Glucose <=> ADP + alpha-D-Glucose 6-phosphate (R01786, EC 2.7.1.2). Catalysed by glucokinase: AAT18_15485, AAT18_22520, AAT18_25445. Alternatively: Polyphosphate + alpha-D-Glucose <=> Polyphosphate + alpha-D-Glucose 6-phosphate (R02189, EC 2.7.1.63). Catalysed by polyphosphate glucokinase: AAT18_12200.
2. alpha-D-Glucose 6-phosphate <=> D-Fructose 6-phosphate (R13199, EC 5.3.1.9). Catalysed by glucose-6-phosphate isomerase: AAT18_06755, AAT18_24570.
3. D-Fructose 6-phosphate => D-Fructose 1,6-bisphosphate. ATP + D-Fructose 6-phosphate <=> ADP + D-Fructose 1,6-bisphosphate (R00756, EC 2.7.1.11). Catalysed by 6-phosphofructokinase 2: AAT18_13130; ATP-dependent phosphofructokinase / diphosphate-dependent phosphofructokinase: AAT18_16405.
4. D-Fructose 1,6-bisphosphate <=> Glycerone phosphate + D-Glyceraldehyde 3-phosphate (R01068, EC 4.1.2.13). Catalysed by fructose-bisphosphate aldolase, class II: AAT18_20520.
5. Glycerone phosphate <=> D-Glyceraldehyde 3-phosphate. D-Glyceraldehyde 3-phosphate <=> Glycerone phosphate (R01015, EC 5.3.1.1). Catalysed by triosephosphate isomerase (TIM): AAT18_13200.
6. D-Glyceraldehyde 3-phosphate <=> 3-Phospho-D-glyceroyl phosphate. D-Glyceraldehyde 3-phosphate + Orthophosphate + NAD+ <=> 3-Phospho-D-glyceroyl phosphate + NADH + H+ (R01061, EC 1.2.1.12). Catalysed by glyceraldehyde 3-phosphate dehydrogenase (phosphorylating): AAT18_00650, AAT18_13190.
7. 3-Phospho-D-glyceroyl phosphate <=> 3-Phospho-D-glycerate. ATP + 3-Phospho-D-glycerate <=> ADP + 3-Phospho-D-glyceroyl phosphate (R01512, EC 2.7.2.3). Catalysed by phosphoglycerate kinase: pgk (AAT18_13195).
8. 3-Phospho-D-glycerate <=> 2-Phospho-D-glycerate. 2-Phospho-D-glycerate <=> 3-Phospho-D-glycerate (R01518, EC 5.4.2.11). Catalysed by 2,3-bisphosphoglycerate-dependent phosphoglycerate mutase: gpmA (AAT18_19385).
9. 2-Phospho-D-glycerate <=> Phosphoenolpyruvate. 2-Phospho-D-glycerate <=> Phosphoenolpyruvate + H2O (R00658, EC 4.2.1.11). Catalysed by enolase 1/2/3: eno (AAT18_07590).
10. Phosphoenolpyruvate => Pyruvate. ATP + Pyruvate <=> ADP + Phosphoenolpyruvate (R00200, EC 2.7.1.40). Catalysed by pyruvate kinase: AAT18_14410, AAT18_14830.

Gluconeogenesis, oxaloacetate => fructose-6P (module M00003, complete in this genome)
1. Oxaloacetate => Phosphoenolpyruvate. GTP + Oxaloacetate <=> GDP + Phosphoenolpyruvate + CO2 (R00431, EC 4.1.1.32). Catalysed by phosphoenolpyruvate carboxykinase (GTP): AAT18_22570. Alternatively: ITP + Oxaloacetate <=> IDP + Phosphoenolpyruvate + CO2 (R00726, EC 4.1.1.32). Catalysed by phosphoenolpyruvate carboxykinase (GTP): AAT18_22570.
2. Phosphoenolpyruvate <=> 2-Phospho-D-glycerate. Reaction R00658 (eno), as in step 9 of module M00001.
3. 2-Phospho-D-glycerate <=> 3-Phospho-D-glycerate. Reaction R01518 (gpmA), as in step 8 of module M00001.
4. 3-Phospho-D-glycerate <=> 3-Phospho-D-glyceroyl phosphate. Reaction R01512 (pgk), as in step 7 of module M00001.
5. 3-Phospho-D-glyceroyl phosphate <=> D-Glyceraldehyde 3-phosphate. Reaction R01061 (AAT18_00650, AAT18_13190), as in step 6 of module M00001.
6. D-Glyceraldehyde 3-phosphate <=> Glycerone phosphate. Reaction R01015 (AAT18_13200), as in step 5 of module M00001.
7. Glycerone phosphate + D-Glyceraldehyde 3-phosphate <=> D-Fructose 1,6-bisphosphate. Reaction R01068 (AAT18_20520), as in step 4 of module M00001.
8. D-Fructose 1,6-bisphosphate => D-Fructose 6-phosphate. D-Fructose 1,6-bisphosphate + H2O <=> D-Fructose 6-phosphate + Orthophosphate (R00762, EC 3.1.3.11). Catalysed by fructose-1,6-bisphosphatase II: AAT18_07820.

Pyruvate oxidation, pyruvate => acetyl-CoA (module M00307, complete in this genome)
1. Pyruvate + Thiamin diphosphate => 2-(alpha-Hydroxyethyl)thiamine diphosphate. Pyruvate + Thiamin diphosphate <=> 2-(alpha-Hydroxyethyl)thiamine diphosphate + CO2 (R00014, EC 1.2.4.1). Catalysed by pyruvate dehydrogenase E1 component subunit alpha: AAT18_14795; pyruvate dehydrogenase E1 component subunit beta: AAT18_14790; pyruvate dehydrogenase E1 component: AAT18_15845.
2. 2-(alpha-Hydroxyethyl)thiamine diphosphate + Enzyme N6-(lipoyl)lysine <=> [Dihydrolipoyllysine-residue acetyltransferase] S-acetyldihydrolipoyllysine + Thiamin diphosphate (R03270, EC 1.2.4.1). Catalysed by pyruvate dehydrogenase E1 component subunit alpha: AAT18_14795; pyruvate dehydrogenase E1 component subunit beta: AAT18_14790; pyruvate dehydrogenase E1 component: AAT18_15845.
3. [Dihydrolipoyllysine-residue acetyltransferase] S-acetyldihydrolipoyllysine <=> Acetyl-CoA + Enzyme N6-(dihydrolipoyl)lysine. Acetyl-CoA + Enzyme N6-(dihydrolipoyl)lysine <=> CoA + [Dihydrolipoyllysine-residue acetyltransferase] S-acetyldihydrolipoyllysine (R02569, EC 2.3.1.12). Catalysed by pyruvate dehydrogenase E2 component (dihydrolipoyllysine-residue acetyltransferase): AAT18_14785, AAT18_15630, AAT18_22200.
Alternative to steps 1-3: Pyruvate => Acetyl-CoA. Pyruvate + CoA + NAD+ <=> Acetyl-CoA + CO2 + NADH + H+ (R00209, EC 1.2.1.104). Catalysed by pyruvate dehydrogenase E1 component subunit alpha: AAT18_14795; pyruvate dehydrogenase E1 component subunit beta: AAT18_14790; pyruvate dehydrogenase E1 component: AAT18_15845; dihydrolipoyl dehydrogenase: AAT18_19860, AAT18_22195; pyruvate dehydrogenase E2 component (dihydrolipoyllysine-residue acetyltransferase): AAT18_14785, AAT18_15630, AAT18_22200. Alternatively: 2 Reduced ferredoxin + Acetyl-CoA + CO2 + 2 H+ <=> 2 Oxidized ferredoxin + Pyruvate + CoA (R01196, EC 1.2.7.11). Catalysed by 2-oxoglutarate/2-oxoacid ferredoxin oxidoreductase subunit alpha: AAT18_24710; 2-oxoglutarate/2-oxoacid ferredoxin oxidoreductase subunit beta: AAT18_24705.
4. Enzyme N6-(dihydrolipoyl)lysine <=> Enzyme N6-(lipoyl)lysine. Enzyme N6-(dihydrolipoyl)lysine + NAD+ <=> Enzyme N6-(lipoyl)lysine + NADH + H+ (R07618, EC 1.8.1.4). Catalysed by dihydrolipoyl dehydrogenase: AAT18_19860, AAT18_22195.

Further reactions
alpha-D-Glucose <=> beta-D-Glucose (R01602, EC 5.1.3.3). Catalysed by aldose 1-epimerase: AAT18_06215.
beta-D-Glucose => beta-D-Glucose 6-phosphate. ATP + beta-D-Glucose <=> ADP + beta-D-Glucose 6-phosphate (R01600, EC 2.7.1.2). Catalysed by glucokinase: AAT18_15485, AAT18_22520, AAT18_25445.
beta-D-Glucose => beta-D-Glucose 6-phosphate. Polyphosphate + beta-D-Glucose <=> Polyphosphate + beta-D-Glucose 6-phosphate (R02187, EC 2.7.1.63). Catalysed by polyphosphate glucokinase: AAT18_12200.
alpha-D-Glucose 6-phosphate <=> beta-D-Glucose 6-phosphate (R02739, EC 5.3.1.9). Catalysed by glucose-6-phosphate isomerase: AAT18_06755, AAT18_24570.
alpha-D-Glucose 6-phosphate <=> beta-D-Fructose 6-phosphate (R02740, EC 5.3.1.9). Catalysed by glucose-6-phosphate isomerase: AAT18_06755, AAT18_24570.
D-Fructose 6-phosphate <=> D-Fructose 1,6-bisphosphate. Diphosphate + D-Fructose 6-phosphate <=> Orthophosphate + D-Fructose 1,6-bisphosphate (R00764, EC 2.7.1.90). Catalysed by ATP-dependent phosphofructokinase / diphosphate-dependent phosphofructokinase: AAT18_16405.
Pyruvate <=> Phosphoenolpyruvate. ATP + Pyruvate + H2O <=> AMP + Phosphoenolpyruvate + Orthophosphate (R00199, EC 2.7.9.2). Catalysed by pyruvate, water dikinase: AAT18_13135.
Acetate => Acetyl-CoA. ATP + Acetate + CoA <=> AMP + Diphosphate + Acetyl-CoA (R00235, EC 6.2.1.1). Catalysed by acetyl-CoA synthetase: AAT18_03245, AAT18_11570, AAT18_14800.
Acetaldehyde <=> Acetate. Acetaldehyde + NAD+ + H2O <=> Acetate + NADH + H+ (R00710, EC 1.2.1.3). Catalysed by aldehyde dehydrogenase (NAD+): AAT18_05430, AAT18_05545, AAT18_09760, AAT18_14440, AAT18_22540, AAT18_24600, AAT18_24785.
Acetaldehyde <=> Acetate. Acetaldehyde + NADP+ + H2O <=> Acetate + NADPH + H+ (R00711, EC 1.2.1.-). Catalysed by aldehyde dehydrogenase: AAT18_18430.
(S)-Lactate <=> Pyruvate. (S)-Lactate + NAD+ <=> Pyruvate + NADH + H+ (R00703, EC 1.1.1.27). Catalysed by L-lactate dehydrogenase: AAT18_12355.
Ethanol <=> Acetaldehyde. Ethanol + NADP+ <=> Acetaldehyde + NADPH + H+ (R00746, EC 1.1.1.2). Catalysed by alcohol dehydrogenase (NADP+): AAT18_19750.
Ethanol <=> Acetaldehyde. Ethanol + NAD+ <=> Acetaldehyde + NADH + H+ (R00754, EC 1.1.1.1). Catalysed by S-(hydroxymethyl)glutathione dehydrogenase / alcohol dehydrogenase: AAT18_13615, AAT18_15885; acetaldehyde dehydrogenase / alcohol dehydrogenase: AAT18_14195; alcohol dehydrogenase, propanol-preferring: AAT18_05805, AAT18_17675.
D-Glucose 1-phosphate <=> alpha-D-Glucose 6-phosphate (R00959, EC 5.4.2.2). Catalysed by phosphoglucomutase: AAT18_16780.

Modules complete in this genome
Glycolysis, core module involving three-carbon compounds (M00002)
Gluconeogenesis, oxaloacetate => fructose-6P (M00003)
Glycolysis (Embden-Meyerhof pathway), glucose => pyruvate (M00001)
Pyruvate oxidation, pyruvate => acetyl-CoA (M00307)
